Organism: Oerskovia KBS0722, genome GCF_005937995.2 (Actinomycetota); 20 of 21 orthologous groups of one pathway present.

- RpsA, Ribosomal protein S1 (COG0539): FFI11_RS12965 (WP_138824533.1, 489 aa)
- RpsB, Ribosomal protein S2 (COG0052): FFI11_RS11180 (WP_138824803.1, 332 aa)
- RpsC, Ribosomal protein S3 (COG0092): FFI11_RS08620 (WP_030151934.1, 280 aa)
- RpsD, Ribosomal protein S4 or related protein (COG0522): FFI11_RS13940 (WP_030151397.1, 208 aa)
- RpsE, Ribosomal protein S5 (COG0098): FFI11_RS08675 (WP_030151925.1, 218 aa)
- RpsF, Ribosomal protein S6 (COG0360): FFI11_RS03635 (WP_030152648.1, 96 aa)
- RpsG, Ribosomal protein S7 (COG0049): FFI11_RS08570 (WP_030151942.1, 156 aa)
- RpsH, Ribosomal protein S8 (COG0096): FFI11_RS08660 (WP_030151928.1, 132 aa)
- RpsI, Ribosomal protein S9 (COG0103): FFI11_RS08770 (WP_138825522.1, 162 aa)
- RpsJ, Ribosomal protein S10 (COG0051): FFI11_RS08585 (WP_012867945.1, 102 aa)
- RpsK, Ribosomal protein S11 (COG0100): FFI11_RS08720 (WP_030151918.1, 134 aa)
- RpsL, Ribosomal protein S12 (COG0048): FFI11_RS08565 (WP_030151943.1, 124 aa)
- RpsM, Ribosomal protein S13 (COG0099): FFI11_RS08715 (WP_030151919.1, 124 aa)
- RpsN, Ribosomal protein S14 (COG0199): FFI11_RS02415 (WP_138822196.1, 101 aa), FFI11_RS08655 (WP_012867931.1, 61 aa)
- RpsO, Ribosomal protein S15P/S13E (COG0184): FFI11_RS11330 (WP_030150575.1, 89 aa)
- RpsP, Ribosomal protein S16 (COG0228): FFI11_RS11110 (WP_030150614.1, 144 aa)
- RpsQ, Ribosomal protein S17 (COG0186): FFI11_RS08635 (WP_030151931.1, 100 aa)
- RpsR, Ribosomal protein S18 (COG0238): FFI11_RS03625 (WP_030152654.1, 78 aa)
- RpsS, Ribosomal protein S19 (COG0185): FFI11_RS08610 (WP_012867940.1, 93 aa)
- RpsT, Ribosomal protein S20 (COG0268): FFI11_RS15710 (WP_138824098.1, 86 aa)
Not found in this genome: RpsU (COG0828)

Pathway or system: Ribosome 30S subunit.
